# Selenocompound metabolism - Ammonicoccus fulvus
KEGG pathway afuv00450
Organism: Ammonicoccus fulvus (Prokaryotes > Bacteria > Actinomycetota > Ammonicoccus)
Projected from a reference pathway through KEGG orthologs, so not all of it need apply to this organism.
Class: Metabolism > Metabolism of other amino acids

[Reactions]
* L-Selenocysteine => L-Alanine + Hydrogen selenide. L-Selenocysteine + Reduced acceptor <=> Hydrogen selenide + L-Alanine + Acceptor (R03599, EC 4.4.1.16). Catalysed by cysteine desulfurase / selenocysteine lyase: AADG42_13240.
* Hydrogen selenide => Selenophosphoric acid. ATP + Hydrogen selenide + H2O <=> AMP + Selenophosphoric acid + Orthophosphate (R03595, EC 2.7.9.3). Catalysed by selenide, water dikinase: selD (AADG42_05980).
* L-Seryl-tRNA(Sec) + Selenophosphoric acid => L-Selenocysteinyl-tRNA(Sec). L-Seryl-tRNA(Sec) + Selenophosphoric acid <=> L-Selenocysteinyl-tRNA(Sec) + Orthophosphate (R08219, EC 2.9.1.1). Catalysed by L-seryl-tRNA(Ser) seleniumtransferase: selA (AADG42_05990).
* Selenate => Adenylyl selenate. ATP + Selenate <=> Diphosphate + Adenylyl selenate (R04929, EC 2.7.7.4). Catalysed by sulfate adenylyltransferase subunit 1: AADG42_10955; sulfate adenylyltransferase subunit 2: cysD (AADG42_10960).
* L-Selenocysteine => L-Selenocystathionine. O-Phosphorylhomoserine + L-Selenocysteine <=> L-Selenocystathionine + Orthophosphate (R04944, EC 2.5.1.48). Catalysed by cystathionine gamma-synthase: metB (AADG42_09425).
* L-Selenocystathionine => Selenohomocysteine. L-Selenocystathionine + H2O <=> Selenohomocysteine + Ammonia + Pyruvate (R04941, EC 4.4.1.13). Catalysed by cysteine-S-conjugate beta-lyase: AADG42_11020.
* Selenohomocysteine => L-Selenomethionine. Selenohomocysteine + 5-Methyltetrahydropteroyltri-L-glutamate <=> L-Selenomethionine + Tetrahydropteroyltri-L-glutamate (R09365, EC 2.1.1.13, 2.1.1.14). Catalysed by 5-methyltetrahydrofolate--homocysteine methyltransferase: metH (AADG42_09665); 5-methyltetrahydropteroyltriglutamate--homocysteine methyltransferase: AADG42_01140.
* L-Selenomethionine => Selenomethionyl-tRNA(Met). ATP + L-Selenomethionine + tRNA(Met) <=> AMP + Diphosphate + Selenomethionyl-tRNA(Met) (R04773, EC 6.1.1.10). Catalysed by methionyl-tRNA synthetase: metG (AADG42_06005).
* L-Selenocysteine => L-Selenocystathionine. O-Succinyl-L-homoserine + L-Selenocysteine <=> L-Selenocystathionine + Succinate (R04946, EC 2.5.1.48). Catalysed by cystathionine gamma-synthase: metB.
* Selenite => Hydrogen selenide. Hydrogen selenide + 3 NADP+ + 3 H2O <=> Selenite + 3 NADPH + 5 H+ (R03596, EC 1.8.1.9). Catalysed by thioredoxin reductase (NADPH): trxA (AADG42_05585), trxB (AADG42_19085).
* Methylselenic acid => Methaneselenol. 2 NADPH + 2 H+ + Methylselenic acid <=> 2 NADP+ + 2 H2O + Methaneselenol (R09372, EC 1.8.1.9). Catalysed by thioredoxin reductase (NADPH): trxA, trxB.
